# Taurine and hypotaurine metabolism - Phytohabitans flavus
KEGG pathway pfla00430
Organism: Phytohabitans flavus (Prokaryotes > Bacteria > Actinomycetota > Phytohabitans)
Derived from the reference map by orthology, which does not show that the pathway is active here.
Class: Metabolism > Metabolism of other amino acids

[Phosphate acetyltransferase-acetate kinase pathway, acetyl-CoA => acetate (module M00579, complete in this genome)]
(1) Acetyl-CoA <=> Acetyl phosphate. Acetyl-CoA + Orthophosphate <=> CoA + Acetyl phosphate (R00230, EC 2.3.1.8). Catalysed by phosphate acetyltransferase: pta (Pflav_080890).
(2) Acetyl phosphate <=> Acetate. ATP + Acetate <=> ADP + Acetyl phosphate (R00315, EC 2.7.2.1). Catalysed by acetate kinase: ackA (Pflav_080880).

[Further reactions]
- L-Glutamate => 2-Oxoglutarate. L-Glutamate + NAD+ + H2O <=> 2-Oxoglutarate + Ammonia + NADH + H+ (R00243, EC 1.4.1.2). Catalysed by glutamate dehydrogenase: Pflav_084440.
- Taurine => 5-L-Glutamyl-taurine. (5-L-Glutamyl)-peptide + Taurine <=> Peptide + 5-L-Glutamyl-taurine (R01687, EC 2.3.2.2). Catalysed by gamma-glutamyltranspeptidase / glutathione hydrolase: Pflav_067710, Pflav_077010.
- L-Alanine <=> Pyruvate. L-Alanine + NAD+ + H2O <=> Pyruvate + Ammonia + NADH + H+ (R00396, EC 1.4.1.1). Catalysed by alanine dehydrogenase: Pflav_008460.

[Modules complete in this genome]
- Phosphate acetyltransferase-acetate kinase pathway, acetyl-CoA => acetate (M00579)
